Toll-Like Receptor Pathway 1 (SMP0120907, PW122170)

Organism: Mus musculus
Category: Protein Pathway / Immunological; Pathogen-Activated Signaling; Gene Regulatory; Cellular Response
Propagated by homology from PW064909

Reactions:
1. Transport: Nuclear factor NF-kappa-B p105 subunit (Nfkb1) [Nucleus] => Nuclear factor NF-kappa-B p105 subunit (Nfkb1) [Cytoplasm]
2. Transport: Mitogen-activated protein kinase 10 (Mapk10) [Nucleus] => Mitogen-activated protein kinase 10 (Mapk10) [Cytoplasm]

Regulation:
TNF receptor-associated factor 6 (Traf6) activates (+) Evolutionarily conserved signaling intermediate in Toll pathway
TLR2 MYD88 IRAK Complex (Irak1, Myd88, Tlr2) activates (+) TNF receptor-associated factor 6 (Traf6)
Monocyte differentiation antigen CD14 (Cd14) activates (+) TLR2 MYD88 IRAK Complex (Tlr2, Irak1, Myd88)
TGF-beta activated kinase 1/MAP3K7 binding protein 1 activates (+) MEK3-MEK6 (Map2k3, Map2k6)
Mitogen-activated protein kinase 14 (Mapk14) activates (+) ELK1, c-FOS, c-JUN complex (Fos, Jun, Elk1)
Dual specificity mitogen-activated protein kinase kinase 4 (Map2k4) + Phosphate activates (+) Mitogen-activated protein kinase 8
Mitogen-activated protein kinase kinase kinase 1 (Map3k1) activates (+) Dual specificity mitogen-activated protein kinase kinase 4 (Map2k4) + Phosphate
TGF-beta-activated kinase 1 and MAP3K7-binding protein 2 (Tab2) activates (+) Dual specificity mitogen-activated protein kinase kinase 4 (Map2k4)
TLR7, MYD88, IRAK (Irak1, Myd88, Tlr7) activates (+) TNF receptor-associated factor 6 (Traf6)
TLR3, MYD88, IRAK (Irak1, Tlr3, Myd88) activates (+) TNF receptor-associated factor 6 (Traf6)
TLR9, MYD88, IRAK (Irak1, Myd88, Tlr9) activates (+) TNF receptor-associated factor 6 (Traf6)
Peroxisome proliferator-activated receptor alpha (Ppara) inhibits (-) Nuclear factor NF-kappa-B p105 subunit (Nfkb1)
Mitogen-activated protein kinase kinase kinase 1 (Map3k1) activates (+) I-kappa-B kinase (IKK) complex (Chuk, Ikbkb, Ikbkg)
MEK3-MEK6 (Map2k3, Map2k6) activates (+) Mitogen-activated protein kinase 14 (Mapk14)
Monocyte differentiation antigen CD14 (Cd14) activates (+) TLR4, MD-2, TIRAP, TOLLIP, PKR, MYD88, IRAK complex (Eif2ak2, Tlr4, Ly96, Irak1, Tollip, Tirap, Myd88)
NFKBIA, NFKB1, RELA complex (Nfkb1, Rela, Nfkbia) activates (+) NFKBIA with phosphate
I-kappa-B kinase (IKK) complex (Chuk, Ikbkb, Ikbkg) activates (+) NFKBIA, NFKB1, RELA complex (Nfkb1, Rela, Nfkbia)
Evolutionarily conserved signaling intermediate in Toll pathway activates (+) Mitogen-activated protein kinase kinase kinase 1 (Map3k1)
TNF receptor-associated factor 6 (Traf6) activates (+) TGF-beta activated kinase 1/MAP3K7 binding protein 1
TNF receptor-associated factor 6 (Traf6) activates (+) TGF-beta-activated kinase 1 and MAP3K7-binding protein 2 (Tab2)
TNF receptor-associated factor 6 (Traf6) activates (+) Mitogen-activated protein kinase kinase kinase 7 (Map3k7)
TLR4, MD-2, TIRAP, TOLLIP, PKR, MYD88, IRAK complex (Irak1, Myd88, Eif2ak2, Tollip, Tirap, Tlr4, Ly96) activates (+) TNF receptor-associated factor 6 (Traf6)
Mitogen-activated protein kinase kinase kinase 14 activates (+) I-kappa-B kinase (IKK) complex (Chuk, Ikbkb, Ikbkg)
Mitogen-activated protein kinase kinase kinase 7 (Map3k7) activates (+) Mitogen-activated protein kinase kinase kinase 14

Proteins:
Peroxisome proliferator-activated receptor alpha (Ppara, P23204); NF-kappa-B essential modulator (Ikbkg, Q924H4); Mitogen-activated protein kinase 10 (Mapk10, Q9R0U6); Toll-interacting protein (Tollip, Q9D5P5); Monocyte differentiation antigen CD14 (Cd14, P10810); Transcription factor AP-1 (Jun, P05627); Lymphocyte antigen 96 (Ly96, Q9JHF9); Dual specificity mitogen-activated protein kinase kinase 6 (Map2k6, P70236); Toll-like receptor 9 (Tlr9, Q99MQ8); Toll-like receptor 2 (Tlr2, Q9DBC4); Toll/interleukin-1 receptor domain-containing adapter protein (Tirap, Q91ZW0); TGF-beta-activated kinase 1 and MAP3K7-binding protein 1 (Tab1, Q8R0D1); Proto-oncogene c-Fos (Fos, P01101); Toll-like receptor 4 (Tlr4, Q9Z203); ETS domain-containing protein Elk-1 (Elk1, Q3V1M9); Interferon-induced, double-stranded RNA-activated protein kinase (Eif2ak2, Q62026); Mitogen-activated protein kinase kinase kinase 7 (Map3k7, Q62073); TGF-beta-activated kinase 1 and MAP3K7-binding protein 2 (Tab2, Q99KP4); TNF receptor-associated factor 6 (Traf6, Q8BLV2); Evolutionarily conserved signaling intermediate in Toll pathway, mitochondrial (Ecsit, Q91V53); Mitogen-activated protein kinase kinase kinase 1 (Map3k1, Q9R256); Toll-like receptor 3 (Tlr3, Q91ZM4); Myeloid differentiation primary response protein MyD88 (Myd88, O35916); Interleukin-1 receptor-associated kinase 1 (Irak1, Q6Y3Z6); Inhibitor of nuclear factor kappa-B kinase subunit beta (Ikbkb, Q9R1J6); Toll-like receptor 7 (Tlr7, Q923I1); Dual specificity mitogen-activated protein kinase kinase 4 (Map2k4, P47809); Mitogen-activated protein kinase 14 (Mapk14, Q9QZ80); Dual specificity mitogen-activated protein kinase kinase 3 (Map2k3, Q91VX1); Inhibitor of nuclear factor kappa-B kinase subunit alpha (Chuk, Q9D2X3); NF-kappa-B inhibitor alpha (Nfkbia, Q80ZX5); Nuclear factor NF-kappa-B p105 subunit (Nfkb1, Q8C712); Transcription factor p65 (Rela, Q62025)

Description:
Toll-like receptors (TLRs) are part of the innate immune system. These receptors recognize pathogen-associated molecular patterns from different microbes. TLR2 recognizes a variety of PAMPs including lipoproteins, peptidoglycans, lipotechoic acids, and mannan. TLR3 recognizes viral double-stranded RNA, small interfering RNAsa, and self-RNAs. TLR4 recognizes lipopolysaccharides. TLR7 recognizes single-stranded RNA. TLR9 recognizes bacterial and viral DNA with unmethylated CpG-DNA motifs. TLRs are synthesized in the endoplasmic reticulum, moved to the Golgi, and then recruited to the cell surface or intracellular compartments. TLRs recruit adaptor molecules such as MYD88, TRIF, TIRAP, or TRAM leading to the activation of transcription factors NF-kappa-B causing innate immune responses. MYD88 is recruited by all TLRs. Adaptor TIRAP recruits MYD88 to cell surface TLRs, including TLR2 and TLR4. TLR signaling molecule IRAK1 activation activates TRAF6 causing the activation of IKK complex then NF-kappa-B and kinases. Activated TRAF6 promotes polyubiquination of TRAF6 and TAK1, TAB1, TAB2 complex. TAK1 activates pathways causing activation of IKK complex and NF-kappa-B and MAPK pathways. The IKK complex phosphorylates and activates IKK-beta. IKK complex also phosphorylates I-kappa-B-alpha allowing dissociation and translocation of NF-kappa-B to the nucleus resulting in proinflammatory gene expression. Activated TAK1 complex also activates p38 and JNK, regulating the activation of AP-1 transcription factors to regulate inflammatory responses. Many transmembrane molecules, such as glycophosphatidylinositol-anchored protein CD14, also regulate TLR signaling pathways.

References:
PMID 2203532, PMID 1339305, PMID 8398903, PMID 8717339, PMID 10523642, PMID 9349820, PMID 2467257, PMID 2472171, PMID 1694207, PMID 10548109, PMID 22665377, PMID 10358136, PMID 9013863, PMID 9344657